Pathway: Inositol phosphate metabolism - Erythrobacter neustonensis
KEGG pathway pns00562
Organism: Erythrobacter neustonensis (Prokaryotes > Bacteria > Alphaproteobacteria > Erythrobacter)
Projected from a reference pathway through KEGG orthologs, so not all of it need apply to this organism.
Class: Metabolism > Carbohydrate metabolism

Reactions
1D-myo-Inositol 3-phosphate => myo-Inositol. 1D-myo-Inositol 3-phosphate + H2O <=> myo-Inositol + Orthophosphate (R01187, EC 3.1.3.25). Catalysed by myo-inositol-1(or 4)-monophosphatase: A9D12_04155, A9D12_11475.
Inositol 1-phosphate => myo-Inositol. Inositol 1-phosphate + H2O <=> myo-Inositol + Orthophosphate (R01185, EC 3.1.3.25). Catalysed by myo-inositol-1(or 4)-monophosphatase: A9D12_04155, A9D12_11475.
3-Oxopropanoate => Acetyl-CoA. 3-Oxopropanoate + CoA + NAD+ <=> Acetyl-CoA + CO2 + NADH + H+ (R00705, EC 1.2.1.18, 1.2.1.27). Catalysed by malonate-semialdehyde dehydrogenase (acetylating) / methylmalonate-semialdehyde dehydrogenase: A9D12_07345.
3-Oxopropanoate => Acetyl-CoA. 3-Oxopropanoate + CoA + NADP+ <=> Acetyl-CoA + CO2 + NADPH + H+ (R00706, EC 1.2.1.18). Catalysed by malonate-semialdehyde dehydrogenase (acetylating) / methylmalonate-semialdehyde dehydrogenase: A9D12_07345.
Glycerone phosphate => D-Glyceraldehyde 3-phosphate. D-Glyceraldehyde 3-phosphate <=> Glycerone phosphate (R01015, EC 5.3.1.1). Catalysed by triosephosphate isomerase (TIM): A9D12_12495.
myo-Inositol 4-phosphate => myo-Inositol. myo-Inositol 4-phosphate + H2O <=> myo-Inositol + Orthophosphate (R01186, EC 3.1.3.25). Catalysed by myo-inositol-1(or 4)-monophosphatase: A9D12_04155, A9D12_11475.
Phytic acid => D-myo-Inositol 1,2,4,5,6-pentakisphosphate. Phytic acid + H2O <=> D-myo-Inositol 1,2,4,5,6-pentakisphosphate + Orthophosphate (R03371, EC 3.1.3.8). Catalysed by 3-phytase: A9D12_07555.
